# Predicted complex ARF3-DDX60-HOXB3-NFYA and others
Organism: Homo sapiens
Complex Portal accession: CPX-15337

Components:
1. HOXB3 (Homeobox protein Hox-B3, UniProt P14651)
2. NFYA (Nuclear transcription factor Y subunit alpha, UniProt P23511)
3. NFYB (Nuclear transcription factor Y subunit beta, UniProt P25208)
4. ARF3 (ADP-ribosylation factor 3, UniProt P61204)
5. NFYC (Nuclear transcription factor Y subunit gamma, UniProt Q13952)
6. DDX60 (Probable ATP-dependent RNA helicase DDX60, UniProt Q8IY21)

hu.MAP: huMAP3_11827.1
Evidence: machine learning method evidence used in automatic assertion (ECO:0008004)